Other glycan degradation - Molothrus aeneus (bronzed cowbird)
KEGG pathway maen00511
Organism: Molothrus aeneus (bronzed cowbird) (Eukaryotes > Animals > Birds > Passeriformes)
Projected from a reference pathway through KEGG orthologs, so not all of it need apply to this organism.
Only part of this genome's gene assignments is listed here.
Class: Metabolism > Glycan biosynthesis and metabolism

## Genes
MAN2C1 (136562231): alpha-mannosidase [K01191; EC 3.2.1.24]
MANBA (136555479): beta-mannosidase [K01192; EC 3.2.1.25]
FUCA2 (136554705): alpha-L-fucosidase [K01206; EC 3.2.1.51]
FUCA1 (136565969): alpha-L-fucosidase [K01206; EC 3.2.1.51]
ENGASE (136566611): mannosyl-glycoprotein endo-beta-N-acetylglucosaminidase [K01227; EC 3.2.1.96]
GLB1 (136560330): beta-galactosidase [K12309; EC 3.2.1.23]
NEU2 (136560684): sialidase-2/3/4 [K12357; EC 3.2.1.18]
NEU4 (136560840): sialidase-2/3/4 [K12357; EC 3.2.1.18]
NEU3 (136567982): sialidase-2/3/4 [K12357; EC 3.2.1.18]
136563372: hexosaminidase [K14459; EC 3.2.1.52]
HEXD (136566465): hexosaminidase [K14459; EC 3.2.1.52]
GBA2 (136569236): non-lysosomal glucosylceramidase [K17108; EC 3.2.1.45]
